A KEGG organism pathway
Organism: Alistipes finegoldii (Prokaryotes > Bacteria > Bacteroidota > Alistipes)
Projected from a reference pathway through KEGG orthologs, so not all of it need apply to this organism.

## Genes
Alfi_1851: beta-galactosidase/beta-glucuronidase [K01192; EC 3.2.1.25]
Alfi_0364: alpha-L-fucosidase [K01206; EC 3.2.1.51]
Alfi_1820: alpha-L-fucosidase [K01206; EC 3.2.1.51]
Alfi_2846: alpha-L-fucosidase [K01206; EC 3.2.1.51]
Alfi_3056: arylsulfatase A family protein [K01565; EC 3.10.1.1]
Alfi_0052: N-acetyl-beta-hexosaminidase [K12373; EC 3.2.1.52]
Alfi_0077: N-acetyl-beta-hexosaminidase [K12373; EC 3.2.1.52]
Alfi_1074: N-acetyl-beta-hexosaminidase [K12373; EC 3.2.1.52]
Alfi_1077: N-acetyl-beta-hexosaminidase [K12373; EC 3.2.1.52]
Alfi_1091: N-acetyl-beta-hexosaminidase [K12373; EC 3.2.1.52]
Alfi_1109: N-acetyl-beta-hexosaminidase [K12373; EC 3.2.1.52]
Alfi_1325: N-acetyl-beta-hexosaminidase [K12373; EC 3.2.1.52]
Alfi_1560: N-acetyl-beta-hexosaminidase [K12373; EC 3.2.1.52]
Alfi_2668: N-acetyl-beta-hexosaminidase [K12373; EC 3.2.1.52]
Alfi_3171: N-acetyl-beta-hexosaminidase [K12373; EC 3.2.1.52]

The pathway described above: Lysosome - Alistipes finegoldii
KEGG pathway afd04142
Class: Cellular Processes > Transport and catabolism
